Peptidoglycan recycling in Brenneria salicis ATCC 15712 = DSM 30166

Class: Cell wall biogenesis. Proteins placed by automatic annotation (unreviewed entries).

Member: N-acetylglucosamine kinase (EC 2.7.1.59). Genes: nagK (DES54_1145, A0A366I6J5)
  N-acetyl-D-glucosamine + ATP = N-acetyl-D-glucosamine 6-phosphate + ADP + H(+) [RHEA:17417]
Member: anhydro-N-acetylmuramic acid kinase (EC 2.7.1.170). Genes: anmK (DES54_15120, A0A366HZ34)
  1,6-anhydro-N-acetyl-beta-muramate + ATP + H2O = N-acetyl-D-muramate 6-phosphate + ADP + H(+) [RHEA:24952]
Member: N-acetylmuramic acid 6-phosphate etherase (EC 4.2.1.126). Genes: murQ (DES54_12244, A0A366I273)
  N-acetyl-D-muramate 6-phosphate + H2O = N-acetyl-D-glucosamine 6-phosphate + (R)-lactate [RHEA:26410]
Member: UDP-N-acetylmuramate L-alanyl-gamma-D-glutamyl-meso-2,6-diaminoheptanedioate ligase (EC 6.3.2.45). Genes: mpl (DES54_13328, A0A366I007)
  UDP-N-acetyl-alpha-D-muramate + L-alanyl-gamma-D-glutamyl-meso-2,6-diaminopimelate + ATP = UDP-N-acetyl-alpha-D-muramoyl-L-alanyl-gamma-D-glutamyl-meso-2,6-diaminopimelate + ADP + phosphate + H(+) [RHEA:29563]
Other members. Genes: nagZ (DES54_1315, A0A366I1J0)
